# Aco014104 targets

Organism: Ananas comosus
Source: PlantRegMap
Method: promoter scan with the factor's binding motif, no further support

Genes with the motif in their promoter (185):
Aco000097, Aco000139, Aco000164, Aco000202, Aco000203, Aco000278, Aco000369, Aco000401, Aco000442, Aco000917, Aco000955, Aco000978, Aco000993, Aco001095, Aco001151, Aco001246, Aco001247, Aco001264, Aco001291, Aco001346, Aco001647, Aco001651, Aco002014, Aco002222, Aco002248,
Aco002438, Aco002455, Aco002514, Aco002556, Aco002557, Aco002712, Aco002738, Aco003017, Aco003057, Aco003395, Aco003525, Aco003760, Aco004253, Aco004374, Aco004412, Aco004701, Aco004765, Aco004900, Aco004908, Aco004959, Aco004990, Aco005006, Aco005217, Aco005351, Aco005373,
Aco005418, Aco005439, Aco005451, Aco005818, Aco005964, Aco006051, Aco006300, Aco006481, Aco006604, Aco006605, Aco006635, Aco006649, Aco006768, Aco007188, Aco007265, Aco007290, Aco007293, Aco007361, Aco007389, Aco007453, Aco007638, Aco007722, Aco007805, Aco007878, Aco007915,
Aco007917, Aco008053, Aco008185, Aco008206, Aco008326, Aco008421, Aco008567, Aco008659, Aco008692, Aco008812, Aco008939, Aco009106, Aco009109, Aco009181, Aco009375, Aco009575, Aco009607, Aco009619, Aco009630, Aco009723, Aco009818, Aco009996, Aco010249, Aco010371, Aco010608,
Aco010691, Aco010692, Aco010945, Aco011149, Aco011170, Aco011202, Aco011419, Aco011490, Aco011502, Aco011580, Aco011585, Aco011647, Aco011771, Aco011829, Aco012703, Aco013038, Aco013411, Aco013495, Aco013817, Aco013826, Aco014339, Aco014391, Aco014653, Aco014722, Aco014976,
Aco014993, Aco015068, Aco015187, Aco015759, Aco015771, Aco015984, Aco016099, Aco016472, Aco016767, Aco016817, Aco017553, Aco017780, Aco017820, Aco017979, Aco017984, Aco018130, Aco018710, Aco018832, Aco018921, Aco019152, Aco019660, Aco020983, Aco021247, Aco021248, Aco021322,
Aco021598, Aco021677, Aco021928, Aco022152, Aco022352, Aco022561, Aco022615, Aco023246, Aco023319, Aco023419, Aco023430, Aco023761, Aco024159, Aco024243, Aco024265, Aco024268, Aco025092, Aco025293, Aco025641, Aco026253, Aco026430, Aco026432, Aco026616, Aco026797, Aco026903,
Aco027333, Aco028010, Aco028905, Aco028924, Aco029238, Aco029619, Aco030535, Aco030903, Aco031822, Aco031839
